MapMan bin: Cell cycle organisation > DNA replication > elongation > single-stranded-DNA binding RPA complex > component RPA2
Species: Schrenkiella parvula
Database: MapMan bin assignment (PLAZA 5.0)
Identifier: 13.2.3.5.2
Parent bin: Cell cycle organisation > DNA replication > elongation > single-stranded-DNA binding RPA complex

Genes assigned to this bin (2):
- Sp3g01980
- Sp4g03490
